EMBL GEMs Pseudomonas pachastrellae JCM 12285: Folate biosynthesis
Organism: Pseudomonas pachastrellae JCM 12285
3 reactions and 2 genes.
The model file names no subsystems; reactions are grouped by the subsystem or pathway that their identifiers have in BiGG, VMH, KEGG or MetaCyc, so a group may be only a fragment of its pathway.

1. Dihydroneopterin aldolase (DHNPA_1)
   Dihydroneopterin -> Glycolaldehyde + 2 Amino 4 hydroxy 6 hydroxymethyl 7 8 dihydropteridine  (cytosol)

2. Dihydropteroate synthase (DHPS)
   4-Aminobenzoate + 2 Amino 4 hydroxy 6 hydroxymethyl 7 8 dihydropteridine -> Dihydropteroate + H2O  (cytosol)
   Genes: folP

3. PABB, EC 2.6.1.85
   Chorismate + Ammonium -> 4-amino-4-deoxychorismate + H2O  (cytosol)
   Genes: pabB